Organism: Rattus norvegicus (translated from human by orthology)

Regulation collected from pathway and interaction resources:
1. Signalling regulators without a cited paper, each activates [this gene product]: Notch1, Rbpj [Wang]
2. Ctnnb1 induces transcription of [this gene product] [Pavlidis2021; PMID 23326414]
3. Lef1 induces transcription of [this gene product] [Pavlidis2021; PMID 23326414]
4. Notch1 (Neurogenic locus notch homolog protein 1) induces transcription of [this gene product] [Pavlidis2021; PMID 23326414]
5. Rbpj induces transcription of [this gene product] [TFactS; PMID 11260262]
6. Tbx6 (T-box transcription factor TBX6) induces transcription of [this gene product] [ExTRI, NTNU.Curated, Pavlidis2021; PMID 23326414]

Target: Hes7
Identifier: A0A8I6ACV0